Siroheme biosynthesis in Eubacterium maltosivorans

Class: Porphyrin-containing compound metabolism. Proteins placed by automatic annotation (unreviewed entries).

Sub-pathway: sirohydrochlorin from precorrin-2
Step 1 of 1: precorrin-2 dehydrogenase (EC 1.3.1.76). Genes: CPZ25_016785 (A0A4P9CBB8)
  precorrin-2 + NAD(+) = sirohydrochlorin + NADH + 2 H(+) [RHEA:15613]
